Entner-Doudoroff pathway in Desulfopila IMCC35008

Genome GCF_010646885.2 (Thermodesulfobacteriota); 1 of 1 orthologous groups present.

- Eda, 2-keto-3-deoxy-6-phosphogluconate aldolase (COG0800; EC 4.1.2.14): GA520_RS00895 (WP_163337146.1, 226 aa), GA520_RS24775 (WP_163336087.1, 210 aa)
